Flowering under drought stress

Organism: Physcomitrella patens
Source: Plant Reactome R-PPA-9928785

Inferred computationally, by protein orthology, from the curated rice pathway; names of forms and residue numbers follow that pathway's proteins.

Parent pathway: Responses to stimuli: abiotic stimuli and stresses
Contains the pathways:
- Severe drought
- Mild drought

Participating genes (sub-pathways included) (22): LOC112272787, LOC112276232, LOC112277173, LOC112277289, LOC112277617, LOC112278340, LOC112279182, LOC112279967, LOC112280101, LOC112280196, LOC112281688, LOC112284672, LOC112288529, LOC112289282, LOC112291794, LOC112293278, LOC112293555, LOC112293851, LOC112294611, Pp3c16_26050, Pp3c20_7230, Pp3c20_7290